# Cell cycle organisation > DNA replication > preinitiation > MCM replicative DNA helicase complex > component MCM6

Organism: Dioscorea dumetorum
Source: MapMan bin assignment (PLAZA 5.0)

Genes assigned to this bin (2):
- DDU521G0439
- DDU534G0012

Identifier: 13.2.1.2.5
Parent bin: Cell cycle organisation > DNA replication > preinitiation > MCM replicative DNA helicase complex
